A KEGG organism pathway
Organism: Marinibacterium sp. SX1 (Prokaryotes > Bacteria > Alphaproteobacteria > Marinibacterium)
The steps and any description are KEGG's general ones. This genome's genes are matched to them by orthology.
Only part of this genome's gene assignments is listed here.

[Reactions]
  (2S,4S)-4-Hydroxy-2,3,4,5-tetrahydrodipicolinate => 2,3,4,5-Tetrahydrodipicolinate. 2,3,4,5-Tetrahydrodipicolinate + NAD+ + H2O <=> (2S,4S)-4-Hydroxy-2,3,4,5-tetrahydrodipicolinate + NADH + H+ (R04198, EC 1.17.1.8). Catalysed by 4-hydroxy-tetrahydrodipicolinate reductase: dapB (ACK3BB_00235).
  (2S,4S)-4-Hydroxy-2,3,4,5-tetrahydrodipicolinate => 2,3,4,5-Tetrahydrodipicolinate. 2,3,4,5-Tetrahydrodipicolinate + NADP+ + H2O <=> (2S,4S)-4-Hydroxy-2,3,4,5-tetrahydrodipicolinate + NADPH + H+ (R04199, EC 1.17.1.8). Catalysed by 4-hydroxy-tetrahydrodipicolinate reductase: dapB.
  2,3,4,5-Tetrahydrodipicolinate => N-Succinyl-2-L-amino-6-oxoheptanedioate. Succinyl-CoA + 2,3,4,5-Tetrahydrodipicolinate + H2O <=> CoA + N-Succinyl-2-L-amino-6-oxoheptanedioate (R04365, EC 2.3.1.117). Catalysed by 2,3,4,5-tetrahydropyridine-2,6-dicarboxylate N-succinyltransferase: dapD (ACK3BB_02695).

This pathway is Lysine biosynthesis - Marinibacterium sp. SX1.
KEGG pathway masx00300
Class: Metabolism > Amino acid metabolism
